Pathway: Mucin type O-glycan biosynthesis - Helicoverpa zea (corn earworm)
KEGG pathway hze00512
Organism: Helicoverpa zea (corn earworm) (Eukaryotes > Animals > Insects > Lepidoptera)
Derived from the reference map by orthology, which does not show that the pathway is active here.
Class: Metabolism > Glycan biosynthesis and metabolism

Reactions:
* [Protein]-L-serine + UDP-N-acetyl-D-galactosamine => Tn antigen. UDP-N-acetyl-D-galactosamine + [Protein]-L-serine <=> UDP + Tn antigen (R05907, EC 2.4.1.41). Catalysed by polypeptide N-acetylgalactosaminyltransferase: 124629569, Pgant7 (124629988), 124632413, Pgant9 (124637294), 124637517, Pgant5 (124638659), 124639229, Pgant35A (124645461).
* Tn antigen => Thomsen-Friedenreich antigen. UDP-D-galactose + Tn antigen <=> UDP + Thomsen-Friedenreich antigen (R05908, EC 2.4.1.122). Catalysed by glycoprotein-N-acetylgalactosamine 3-beta-galactosyltransferase: C1GalTA (124637529).
